A KEGG organism pathway
Organism: Rattus norvegicus (rat) (Eukaryotes > Animals > Mammals > Rodents)
The steps and any description are KEGG's general ones. This genome's genes are matched to them by orthology.

## Reaction sequence 1
(1) sn-Glycerol 3-phosphate => 1-Acyl-sn-glycerol 3-phosphate. sn-Glycerol 3-phosphate + Acyl-CoA <=> 1-Acyl-sn-glycerol 3-phosphate + CoA (R00851, EC 2.3.1.15). Catalysed by glycerol-3-phosphate O-acyltransferase 1/2: Gpat2 (296130), Gpam (29653); glycerol-3-phosphate O-acyltransferase 3/4: Gpat4 (290843), Gpat3 (305166).
(2) 1-Acyl-sn-glycerol 3-phosphate => Phosphatidate. Phosphatidate + CoA <=> 1-Acyl-sn-glycerol 3-phosphate + Acyl-CoA (R02241, EC 2.3.1.51). Catalysed by lysophosphatidate acyltransferase: Agpat2 (311821), Agpat1 (406165); lysocardiolipin and lysophospholipid acyltransferase: Lclat1 (362702); lysophospholipid acyltransferase 1/2: Mboat2 (313997), Mboat1 (498741); lysophosphatidic acid acyltransferase / lysophosphatidylinositol acyltransferase: Agpat4 (170919), Agpat3 (294324); lysophosphatidiate acyltransferase: Agpat5 (306582).
(3) Phosphatidate => 1,2-Diacyl-sn-glycerol. Phosphatidate + H2O <=> 1,2-Diacyl-sn-glycerol + Orthophosphate (R02239, EC 3.1.3.4). Catalysed by phospholipid phosphatase: Plpp3 (192270), Plpp2 (246115), Plpp1 (64369); phosphatidate phosphatase LPIN: Lpin1 (313977), Lpin2 (316737), Lpin3 (362261); diacylglycerol diphosphate phosphatase / phosphatidate phosphatase: Plpp4 (309014), Plpp5 (680466).
(4) 1,2-Diacyl-sn-glycerol => Triacylglycerol. Triacylglycerol + CoA <=> 1,2-Diacyl-sn-glycerol + Acyl-CoA (R02251, EC 2.3.1.20). Catalysed by diacylglycerol O-acyltransferase 1: Dgat1 (84497); diacylglycerol O-acyltransferase 2: Dgat2 (252900).

## Reaction sequence 2
(1) Triacylglycerol => 1,2-Diacyl-sn-glycerol. Triacylglycerol + H2O <=> 1,2-Diacyl-sn-glycerol + Fatty acid (R02250, EC 3.1.1.3). Catalysed by bile salt-stimulated lipase: Cel (24254); patatin-like phospholipase domain-containing protein 3: Pnpla3 (362972); pancreatic triacylglycerol lipase: Pnlip (25702); pancreatic lipase-related protein 1: Pnliprp1 (84028); pancreatic lipase-related protein 2: Pnliprp2 (117554); gastric triacylglycerol lipase: Lipf (50682); patatin-like phospholipase domain-containing protein 2: Pnpla2 (361676); hepatic triacylglycerol lipase: Lipc (24538); endothelial lipase: Lipg (291437).
(2) 1,2-Diacyl-sn-glycerol => 1-Acylglycerol. 1,2-Diacyl-sn-glycerol + H2O <=> 1-Acylglycerol + Fatty acid (R02687, EC 3.1.1.3). Catalysed by bile salt-stimulated lipase: Cel; patatin-like phospholipase domain-containing protein 3: Pnpla3; pancreatic triacylglycerol lipase: Pnlip; pancreatic lipase-related protein 1: Pnliprp1; pancreatic lipase-related protein 2: Pnliprp2; gastric triacylglycerol lipase: Lipf; patatin-like phospholipase domain-containing protein 2: Pnpla2; hepatic triacylglycerol lipase: Lipc; endothelial lipase: Lipg.
(3) 1-Acylglycerol => Glycerol. 1-Acylglycerol + H2O <=> Glycerol + Fatty acid (R01351, EC 3.1.1.23). Catalysed by acylglycerol lipase: Mgll (29254); abhydrolase domain-containing protein 16A: Abhd16a (361796).

## Further reactions
- Glycerol => sn-Glycerol 3-phosphate. ATP + Glycerol <=> ADP + sn-Glycerol 3-phosphate (R00847, EC 2.7.1.30). Catalysed by glycerol kinase: Gk2 (289481), Gykl1 (291468), Gk (79223).
- 1-Acylglycerol => 1-Acyl-sn-glycerol 3-phosphate. ATP + 1-Acylglycerol <=> ADP + 1-Acyl-sn-glycerol 3-phosphate (R02757, EC 2.7.1.94). Catalysed by acylglycerol kinase: Agk (502749).
- 1-Acylglycerol => 1,2-Diacyl-sn-glycerol. Acyl-CoA + 1-Acylglycerol <=> CoA + 1,2-Diacyl-sn-glycerol (R03755, EC 2.3.1.22). Catalysed by 2-acylglycerol O-acyltransferase 2: Mogat2 (681211); 2-acylglycerol O-acyltransferase 1: Mogat1 (363261); DGAT1/2-independent enzyme synthesizing storage lipids: Tmem68 (312946).
- 1,2-Diacyl-sn-glycerol => Phosphatidate. ATP + 1,2-Diacyl-sn-glycerol <=> ADP + Phosphatidate (R02240, EC 2.7.1.107). Catalysed by diacylglycerol kinase (ATP): Dgkq (100361138), Dgka (140866), Dgkg (25666), Dgkh (361076), Dgkk (367745), Dgkd (368088), Dgke (497978), Dgkb (54248), Dgki (688705), Dgkz (81821).
- Digalactosyl-diacylglycerol => 1,2-Diacyl-3-beta-D-galactosyl-sn-glycerol. Digalactosyl-diacylglycerol + H2O <=> 1,2-Diacyl-3-beta-D-galactosyl-sn-glycerol + D-Galactose (R04470, EC 3.2.1.22). Catalysed by alpha-galactosidase: Gla (363494).
- Triacylglycerol => Fatty acid + 1,2-Diacyl-sn-glycerol. Glycerol + Fatty acid <=> Triacylglycerol (R01350, EC 3.1.1.34). Catalysed by lipoprotein lipase: Lpl (24539).
- 1-Acylglycerol => 1,2-Diacyl-sn-glycerol. 2,3-Dehydroacyl-CoA + 1-Acylglycerol <=> CoA + 1,2-Diacyl-sn-glycerol (R03756, EC 2.3.1.22). Catalysed by 2-acylglycerol O-acyltransferase 2: Mogat2; 2-acylglycerol O-acyltransferase 1: Mogat1; DGAT1/2-independent enzyme synthesizing storage lipids: Tmem68.
- Glycerone => Glycerone phosphate. ATP + Glycerone <=> ADP + Glycerone phosphate (R01011, EC 2.7.1.29). Catalysed by triose/dihydroxyacetone kinase / FAD-AMP lyase (cyclizing): Tkfc (361730).
- Glycerol <=> D-Glyceraldehyde. Glycerol + NAD+ <=> D-Glyceraldehyde + NADH + H+ (R01036, EC 1.1.1.21). Catalysed by aldehyde reductase: Akr1b7 (116463), Akr1b1 (24192), Akr1b15 (286921), Akr1b10 (296972).
- D-Glyceraldehyde <=> D-Glycerate. D-Glyceraldehyde + NAD+ + H2O <=> D-Glycerate + NADH + H+ (R01752, EC 1.2.1.3). Catalysed by aldehyde dehydrogenase (NAD+): Aldh2 (29539), Aldh1b1 (298079), Aldh3a2 (65183); aldehyde dehydrogenase family 9 member A1: Aldh9a1 (64040); aldehyde dehydrogenase family 7 member A1: Aldh7a1 (291450).
- D-Glycerate => 2-Phospho-D-glycerate. D-Glycerate + ATP <=> 2-Phospho-D-glycerate + ADP (R08572, EC 2.7.1.165). Catalysed by glycerate 2-kinase: Glyctk (684314).
- Glycerol <=> D-Glyceraldehyde. Glycerol + NADP+ <=> D-Glyceraldehyde + NADPH + H+ (R01041, EC 1.1.1.2, 1.1.1.21). Catalysed by alcohol dehydrogenase (NADP+): Akr1a1 (78959); aldehyde reductase: Akr1b7, Akr1b1, Akr1b15, Akr1b10.

## Compounds on the reference map, across all species
UDP-glucose; Acyl-CoA; sn-Glycerol 3-phosphate; D-Glucose 1-phosphate; Glycerone phosphate; Glycerol; Fatty acid; Acyl-[acyl-carrier protein]; Glycerone; 3-Phospho-D-glycerate; D-Glycerate; Phosphatidate; Triacylglycerol; D-Glyceraldehyde; 2-Phospho-D-glycerate; 1,2-Diacyl-sn-glycerol; 1-Acyl-sn-glycerol 3-phosphate; 3-Hydroxypropanal; 1-Acylglycerol; Acyl phosphate; Propane-1,3-diol; 1,2-Diacyl-3-beta-D-galactosyl-sn-glycerol; 3-D-Glucosyl-1,2-diacylglycerol; 2-Acyl-3-O-(beta-D-galactosyl)-sn-glycerol; 1,2-Diacyl-3-[3-(alpha-D-N-acetylneuraminyl)-beta-D-galactosyl]-sn-glycerol; 3-beta-D-Galactosyl-sn-glycerol; Digalactosyl-diacylglycerol; Acyl1-monogalactosyl-diacylglycerol; Diglucosyldiacylglycerol; Glycerophosphoglycoglycerolipid; Lipoteichoic acid; 1,2-Diacyl-3-alpha-D-glucosyl-sn-glycerol; alpha-Kojibiosyldiacylglycerol; UDP-6-sulfoquinovose; Sulfoquinovosyldiacylglycerol; Glycerophosphoglycoglycerolipid; Lipoteichoic acid; 1,2-Diacyl-3-O-[beta-D-galactosyl-(1->6)-beta-D-galactosyl]-sn-glycerol

Name of this pathway: Glycerolipid metabolism - Rattus norvegicus (rat)
KEGG pathway rno00561
Class: Metabolism > Lipid metabolism

## Modules complete in this genome
- Acylglycerol degradation (M00098)
- Triacylglycerol biosynthesis (M00089)

## Related pathways
- Glycolysis / Gluconeogenesis; Fatty acid degradation; Glycerophospholipid metabolism

## References
- Norbeck J et al. Purification and characterization of two isoenzymes of DL-glycerol-3-phosphatase from Saccharomyces cerevisiae. Identification of the corresponding GPP1 and GPP2 genes and evidence for osmotic regulation of Gpp2p expression by the osmosensing mitogen-activated protein kinase signal transduction pathway. J Biol Chem 271:13875-81 (1996) PMID:8662716
- Karlsson OP et al. Lipid dependence and basic kinetics of the purified 1,2-diacylglycerol 3-glucosyltransferase from membranes of Acholeplasma laidlawii. J Biol Chem 272:929-36 (1997) PMID:8995384
- Berg S et al. Sequence properties of the 1,2-diacylglycerol 3-glucosyltransferase from Acholeplasma laidlawii membranes. Recognition of a large group of lipid glycosyltransferases in eubacteria and archaea. J Biol Chem 276:22056-63 (2001) doi:10.1074/jbc.M102576200
